Prkd3
Organism: Mus musculus (translated from human by orthology)
Evidence: text mining, prediction, high-throughput screens or automatic expansion of pathway diagrams; not curated as such by hand
Identifier: Q8K1Y2
Protein name: Serine/threonine-protein kinase D3

Text-mined or predicted regulation:
- Gata4 (Transcription factor GATA-4) induces transcription of Prkd3 [ExTRI; PMID 21971046]
- Nkx2-5 (Homeobox protein Nkx-2.5) induces transcription of Prkd3 [ExTRI; PMID 21971046]
- Rela (Transcription factor p65) induces transcription of Prkd3 [ExTRI; PMID 22797919]
- Transcription factors without a cited paper, each regulates transcription of Prkd3: Cebpa, Egr1, Mitf, Sox2 [PAZAR, DoRothEA confidence D]; Ets1 [ARACNe-GTEx, PAZAR, DoRothEA confidence D]; Hmgn3 [ReMap, DoRothEA confidence D]; Stat1 [JASPAR, PAZAR, DoRothEA confidence C]